# Riboflavin metabolism - Onychostoma macrolepis
KEGG pathway omc00740
Organism: Onychostoma macrolepis (Eukaryotes > Animals > Fishes > Cypriniformes)
Genes are placed on KEGG's reference pathway by orthology. The organism may not use every step.
Class: Metabolism > Metabolism of cofactors and vitamins

Reactions:
  Riboflavin => FMN. ATP + Riboflavin <=> ADP + FMN (R00549, EC 2.7.1.26). Catalysed by riboflavin kinase: rfk (131546240).
  FMN => FAD. ATP + FMN <=> Diphosphate + FAD (R00161, EC 2.7.7.2). Catalysed by FAD synthetase: flad1 (131522591).
  FMN => Riboflavin. FMN + H2O <=> Riboflavin + Orthophosphate (R00548, EC 3.1.3.2). Catalysed by tartrate-resistant acid phosphatase type 5: acp5a (131541861), acp5b (131533346); low molecular weight phosphotyrosine protein phosphatase: acp1 (131532202); lysosomal acid phosphatase: acp2 (131544151).
  Riboflavin => Reduced riboflavin. Reduced riboflavin + NADP+ <=> Riboflavin + NADPH + H+ (R05707, EC 1.5.1.30). Catalysed by biliverdin reductase / flavin reductase: blvrb (131523974).
  FAD => FMN. FAD + H2O <=> AMP + FMN (R00160, EC 3.6.1.9). Catalysed by ectonucleotide pyrophosphatase/phosphodiesterase family member 1/3: 131526080, enpp1 (131527020).
  FAD => FADH2. FAD + NADPH + H+ <=> FADH2 + NADP+ (R09520, EC 1.5.1.30). Catalysed by biliverdin reductase / flavin reductase: blvrb.

Compounds on the reference map, across all species:
FAD; GTP; FMN; D-Ribulose 5-phosphate; Dimethylallyl diphosphate; Riboflavin; Ribitol; Reduced riboflavin; 5-Amino-6-(5'-phosphoribosylamino)uracil; 2,5-Diamino-6-(5-phospho-D-ribosylamino)pyrimidin-4(3H)-one; FADH2; Prenol; Lumichrome; Reduced FMN; Dimethylbenzimidazole; 6,7-Dimethyl-8-(D-ribityl)lumazine; 5-Amino-6-(5'-phospho-D-ribitylamino)uracil; 5-Amino-6-(1-D-ribitylamino)uracil; 7-Hydroxy-6-methyl-8-ribityllumazine; L-3,4-Dihydroxybutan-2-one 4-phosphate; 2-Amino-5-formylamino-6-(5-phospho-D-ribosylamino)pyrimidin-4(3H)-one; 2,5-Diamino-6-(5-phospho-D-ribitylamino)pyrimidin-4(3H)-one; Dimethylallyl phosphate; Prenylated FMNH2

Related pathways:
  Pentose phosphate pathway; Pentose and glucuronate interconversions; Purine metabolism; Porphyrin metabolism; Terpenoid backbone biosynthesis
